Pathway: Inositol phosphate metabolism - Ralstonia pickettii DTP0602
KEGG pathway rpj00562
Organism: Ralstonia pickettii DTP0602 (Prokaryotes > Bacteria > Betaproteobacteria > Ralstonia)
Genes are placed on KEGG's reference pathway by orthology. The organism may not use every step.
Class: Metabolism > Carbohydrate metabolism

[Reactions]
* 1D-myo-Inositol 3-phosphate => myo-Inositol. 1D-myo-Inositol 3-phosphate + H2O <=> myo-Inositol + Orthophosphate (R01187, EC 3.1.3.25). Catalysed by myo-inositol-1(or 4)-monophosphatase: N234_05725.
* 1-Phosphatidyl-D-myo-inositol => Inositol 1-phosphate. 1-Phosphatidyl-D-myo-inositol + H2O <=> Inositol 1-phosphate + 1,2-Diacyl-sn-glycerol (R03332, EC 3.1.4.3). Catalysed by phospholipase C: N234_26865.
* Inositol 1-phosphate => myo-Inositol. Inositol 1-phosphate + H2O <=> myo-Inositol + Orthophosphate (R01185, EC 3.1.3.25). Catalysed by myo-inositol-1(or 4)-monophosphatase: N234_05725.
* 3-Oxopropanoate => Acetyl-CoA. 3-Oxopropanoate + CoA + NAD+ <=> Acetyl-CoA + CO2 + NADH + H+ (R00705, EC 1.2.1.18, 1.2.1.27). Catalysed by malonate-semialdehyde dehydrogenase (acetylating) / methylmalonate-semialdehyde dehydrogenase: N234_27065, N234_26015, N234_06150, N234_20460, N234_01225.
* 3-Oxopropanoate => Acetyl-CoA. 3-Oxopropanoate + CoA + NADP+ <=> Acetyl-CoA + CO2 + NADPH + H+ (R00706, EC 1.2.1.18). Catalysed by malonate-semialdehyde dehydrogenase (acetylating) / methylmalonate-semialdehyde dehydrogenase: N234_27065, N234_26015, N234_06150, N234_20460, N234_01225.
* Glycerone phosphate => D-Glyceraldehyde 3-phosphate. D-Glyceraldehyde 3-phosphate <=> Glycerone phosphate (R01015, EC 5.3.1.1). Catalysed by triosephosphate isomerase (TIM): N234_04915.
* myo-Inositol 4-phosphate => myo-Inositol. myo-Inositol 4-phosphate + H2O <=> myo-Inositol + Orthophosphate (R01186, EC 3.1.3.25). Catalysed by myo-inositol-1(or 4)-monophosphatase: N234_05725.
